UMP biosynthesis via salvage pathway in Pandoraea anhela

Class: Pyrimidine metabolism. Proteins placed by automatic annotation (unreviewed entries).

Sub-pathway: UMP from uracil
Step 1 of 1: uracil phosphoribosyltransferase (EC 2.4.2.9). Genes: upp (PAN31108_03007, A0A5E4W488)
  UMP + diphosphate = 5-phospho-alpha-D-ribose 1-diphosphate + uracil [RHEA:13017]
